MapMan bin: Protein biosynthesis > organelle machinery > plastidial ribosome > large ribosomal subunit proteome > component psRPL33
Species: Gossypium hirsutum
Database: MapMan bin assignment (PLAZA 5.0)
Identifier: 17.7.2.1.28
Parent bin: Protein biosynthesis > organelle machinery > plastidial ribosome > large ribosomal subunit proteome

Genes assigned to this bin (9):
- Gohir.D07G173850
- Gohir.A09G103600
- Gohir.A10G214800
- Gohir.1Z050480
- Gohir.D12G108000
- Gohir.D11G284350
- Gohir.A06G124600
- Gohir.D11G296624
- Gohir.D02G088100
